Organism: Halalkalibacterium halodurans C-125. Proteins placed by automatic annotation (unreviewed entries).

Member: coproporphyrinogen III oxidase (coproporphyrin-forming) (EC 1.3.3.15). Genes: hemY (Q9KDK8)
  coproporphyrinogen III + 3 O2 = coproporphyrin III + 3 H2O2 [RHEA:43436]

Pathway: protoheme biosynthesis (porphyrin-containing compound metabolism) in Halalkalibacterium halodurans C-125.
